Gemmobacter-aquarius (paromita98/RECONSTRUCTION-OF-GENOME-SCALE-METABOLIC-MODEL): octane oxidation
Organism: Paragemmobacter aquarius
59 reactions and 14 genes.

reaction | equation | compartment | EC | gene rule | PMID
2,5-dioxopentanoate:NADP+ 5-oxidoreductase | H2O + NADP + 2,5-Dioxopentanoate <-> 2 H+ + 2-Oxoglutarate + NADPH | cytosol | 1.2.1.3, 1.1.1.70 | NZ_CP028918_1_1433937_1432510 or NZ_CP028918_1_2025746_2024340 or NZ_CP028918_1_2453736_2452306 or NZ_CP028918_1_3376323_3377738 or NZ_CP028918_1_498098_499525 or NZ_CP028918_1_542245_540866 or NZ_CP028918_1_722600_724018 | -
Acetaldehyde:NAD+ oxidoreductase | H2O + NAD + Acetaldehyde -> 2 H+ + NADH + Acetate | cytosol | 1.2.1.3, 1.1.1.70 | NZ_CP028918_1_1433937_1432510 or NZ_CP028918_1_2025746_2024340 or NZ_CP028918_1_2453757_2452324 or NZ_CP028918_1_3376323_3377738 or NZ_CP028918_1_498095_499534 or NZ_CP028918_1_542245_540866 or NZ_CP028918_1_722576_724012 | -
3-aminopropanal:NAD+ oxidoreductase | 2 H+ + NADH + beta-Alanine <-> H2O + NAD + 3-Aminopropanal | cytosol | 1.2.1.19, 1.5.1.35 | NZ_CP028918_1_1433937_1432510 or NZ_CP028918_1_2025746_2024340 or NZ_CP028918_1_2453757_2452324 or NZ_CP028918_1_3376323_3377738 or NZ_CP028918_1_498095_499534 or NZ_CP028918_1_542245_540866 or NZ_CP028918_1_722576_724012 | -
Butanoate:CoA ligase (AMP-forming) | ATP + CoA + Butyrate -> PPi + H+ + AMP + Butyryl-CoA | cytosol | 6.2.1.3 | - | -
Palmitate:CoA ligase (AMP-forming) | ATP + CoA + Palmitate -> PPi + H+ + AMP + Palmitoyl-CoA | cytosol | 6.2.1.3 | - | -
D-Glyceraldehyde:NAD+ oxidoreductase | H2O + NAD + D-Glyceraldehyde -> 2 H+ + NADH + Glycerate | cytosol | 1.2.1.3, 1.1.1.70 | NZ_CP028918_1_2025746_2024340 or NZ_CP028918_1_2453757_2452324 or NZ_CP028918_1_3376323_3377738 or NZ_CP028918_1_498095_499534 or NZ_CP028918_1_542245_540866 or NZ_CP028918_1_722600_724018 | -
4-Aminobutyraldehyde:NAD+ oxidoreductase | H2O + NADP + 4-Aminobutanal -> 2 H+ + NADPH + GABA | cytosol | 1.2.1.3, 1.1.1.70 | NZ_CP028918_1_2025746_2024340 or NZ_CP028918_1_2453757_2452324 or NZ_CP028918_1_3376323_3377738 or NZ_CP028918_1_498095_499534 or NZ_CP028918_1_542245_540866 or NZ_CP028918_1_722600_724018 | -
4-aminobutanal:NAD+ 1-oxidoreductase | H2O + NAD + 4-Aminobutanal -> 2 H+ + NADH + GABA | cytosol | 1.2.1.19, 1.5.1.35 | NZ_CP028918_1_1433937_1432510 or NZ_CP028918_1_2025746_2024340 or NZ_CP028918_1_2453757_2452324 or NZ_CP028918_1_3376323_3377738 or NZ_CP028918_1_498095_499534 or NZ_CP028918_1_542245_540866 or NZ_CP028918_1_722600_724018 | -
Indole-3-acetaldehyde:NAD+ oxidoreductase | H2O + NAD + Indoleacetaldehyde <-> 2 H+ + NADH + Indoleacetate | cytosol | 1.2.1.3, 1.1.1.70 | NZ_CP028918_1_2025746_2024340 or NZ_CP028918_1_2453757_2452324 or NZ_CP028918_1_3376323_3377738 or NZ_CP028918_1_498095_499534 or NZ_CP028918_1_542245_540866 or NZ_CP028918_1_722600_724018 | -
2-Propyn-1-al:NAD+ oxidoreductase | H2O + NAD + 2-Propyn-1-al <-> 2 H+ + NADH + Propynoate | cytosol | 1.2.1.3, 1.1.1.70 | NZ_CP028918_1_2025746_2024340 or NZ_CP028918_1_2453757_2452324 or NZ_CP028918_1_3376323_3377738 or NZ_CP028918_1_498095_499534 or NZ_CP028918_1_542245_540866 or NZ_CP028918_1_722600_724018 | -
D-Glucuronolactone:NAD+ oxidoreductase | 2 H2O + NAD + Glucurone -> 3 H+ + NADH + D-Glucarate | cytosol | 1.2.1.3, 1.1.1.70 | NZ_CP028918_1_2025746_2024340 or NZ_CP028918_1_2453757_2452324 or NZ_CP028918_1_3376323_3377738 or NZ_CP028918_1_498095_499534 or NZ_CP028918_1_542245_540866 or NZ_CP028918_1_722600_724018 | -
4-Trimethylammoniobutanal:NAD+ 1-oxidoreductase | H2O + NAD + 4-Trimethylammoniobutanal <-> 2 H+ + NADH + gamma-butyrobetaine | cytosol | 1.2.1.47 | NZ_CP028918_1_1433931_1432528 or NZ_CP028918_1_2025746_2024340 or NZ_CP028918_1_2453730_2452324 or NZ_CP028918_1_3376323_3377738 or NZ_CP028918_1_498095_499534 or NZ_CP028918_1_542245_540866 or NZ_CP028918_1_722600_724018 | -
3,4-Dihydroxyphenylacetaldehyde:NAD+ oxidoreductase | H2O + NAD + Protocatechuatealdehyde <-> 2 H+ + NADH + Homoprotocatechuate | cytosol | 1.2.1.3, 1.1.1.70 | NZ_CP028918_1_1433937_1432510 or NZ_CP028918_1_2025746_2024340 or NZ_CP028918_1_2453757_2452324 or NZ_CP028918_1_3376323_3377738 or NZ_CP028918_1_498080_499537 or NZ_CP028918_1_542245_540866 or NZ_CP028918_1_722600_724018 | -
(S)-Methylmalonate semialdehyde:NAD+ oxidoreductase | H2O + NAD + 3-Oxo-2-methylpropanoate <-> 2 H+ + NADH + Methylmalonate | cytosol | 1.2.1.3, 1.1.1.70 | NZ_CP028918_1_2025746_2024340 or NZ_CP028918_1_2453757_2452324 or NZ_CP028918_1_3376323_3377738 or NZ_CP028918_1_498095_499534 or NZ_CP028918_1_542245_540866 or NZ_CP028918_1_722600_724018 | -
Imidazole acetaldehyde:NAD+ oxidoreductase | H2O + NAD + Imidazole acetaldehyde <-> 2 H+ + NADH + 4-Imidazoleacetate | cytosol | 1.2.1.3, 1.1.1.70 | NZ_CP028918_1_2025746_2024340 or NZ_CP028918_1_2453757_2452324 or NZ_CP028918_1_3376323_3377738 or NZ_CP028918_1_498095_499534 or NZ_CP028918_1_542245_540866 or NZ_CP028918_1_722600_724018 | -
3alpha,7alpha-Dihydroxy-5beta-cholestan-26-al:NAD+ oxidoreductase | H2O + NAD + 3alpha,7alpha-Dihydroxy-5beta-cholestan-26-al <-> 2 H+ + NADH + 3alpha,7alpha-Dihydroxy-5beta-cholestanate | cytosol | 1.2.1.3, 1.1.1.70 | NZ_CP028918_1_2025746_2024340 or NZ_CP028918_1_2453757_2452324 or NZ_CP028918_1_3376323_3377738 or NZ_CP028918_1_498095_499534 or NZ_CP028918_1_542245_540866 or NZ_CP028918_1_722600_724018 | -
3,4-Dihydroxymandelaldehyde:NAD+ oxidoreductase | H2O + NAD + 3,4-Dihydroxymandelaldehyde <-> 2 H+ + NADH + Dihydroxymandelic acid | cytosol | 1.2.1.3, 1.1.1.70 | NZ_CP028918_1_1433937_1432510 or NZ_CP028918_1_2025746_2024340 or NZ_CP028918_1_2453757_2452324 or NZ_CP028918_1_3376323_3377738 or NZ_CP028918_1_498095_499534 or NZ_CP028918_1_542245_540866 or NZ_CP028918_1_722576_724012 | -
3-Methoxy-4-hydroxyphenylglycolaldehyde:NAD+ oxidoreductase | H2O + NAD + 3-Methoxy-4-hydroxyphenylglycolaldehyde <-> 2 H+ + NADH + Vanillylmandelic acid | cytosol | 1.2.1.3, 1.1.1.70 | NZ_CP028918_1_1433937_1432510 or NZ_CP028918_1_2025746_2024340 or NZ_CP028918_1_2453757_2452324 or NZ_CP028918_1_3376323_3377738 or NZ_CP028918_1_498095_499534 or NZ_CP028918_1_542245_540866 or NZ_CP028918_1_722576_724012 | -
5-Hydroxyindoleacetaldehyde:NAD+ oxidoreductase | H2O + NAD + 5-Hydroxyindoleacetaldehyde <-> 2 H+ + NADH + 5-Hydroxyindoleacetate | cytosol | 1.2.1.3, 1.1.1.70 | NZ_CP028918_1_2025746_2024340 or NZ_CP028918_1_2453757_2452324 or NZ_CP028918_1_3376323_3377738 or NZ_CP028918_1_498095_499534 or NZ_CP028918_1_542245_540866 or NZ_CP028918_1_722600_724018 | -
N4-Acetylaminobutanal:NAD+ oxidoreductase | H2O + NAD + N4-Acetylaminobutanal <-> 2 H+ + NADH + 4-Acetamidobutanoate | cytosol | 1.2.1.3, 1.1.1.70 | NZ_CP028918_1_2025746_2024340 or NZ_CP028918_1_2453757_2452324 or NZ_CP028918_1_3376323_3377738 or NZ_CP028918_1_498095_499534 or NZ_CP028918_1_542245_540866 or NZ_CP028918_1_722600_724018 | -
Chloroacetaldehyde:NAD+ oxidoreductase | H2O + NAD + 2-Chloroethanal <-> 2 H+ + NADH + Chloroacetic acid | cytosol | 1.2.1.3, 1.1.1.70 | NZ_CP028918_1_2025746_2024340 or NZ_CP028918_1_2453757_2452324 or NZ_CP028918_1_3376323_3377738 or NZ_CP028918_1_498095_499534 or NZ_CP028918_1_542245_540866 or NZ_CP028918_1_722600_724018 | -
Aldehyde:NAD+ oxidoreductase | H2O + NAD + Perillaldehyde <-> 2 H+ + NADH + Perillic acid | cytosol | 1.2.1.3, 1.1.1.70 | NZ_CP028918_1_2025746_2024340 or NZ_CP028918_1_2453757_2452324 or NZ_CP028918_1_3376323_3377738 or NZ_CP028918_1_498095_499534 or NZ_CP028918_1_542245_540866 or NZ_CP028918_1_722600_724018 | -
Arachidonic acid:oxygen 1-oxidoreductase | H+ + O2 + NADPH + Arachidonate -> H2O + NADP + 20-HETE | cytosol | 1.14.15.3 | - | -
FACOAL140(ISO) | ATP + CoA + fa1 -> PPi + AMP + fa1coa | cytosol | 6.2.1.3 | - | -
FACOAL150(anteiso) | ATP + CoA + fa4 -> PPi + AMP + fa4coa | cytosol | 6.2.1.3 | - | -
FACOAL150(ISO) | ATP + CoA + fa3 -> PPi + AMP + fa3coa | cytosol | 6.2.1.3 | - | -
FACOAL160(ISO) | ATP + CoA + fa6 -> PPi + AMP + fa6coa | cytosol | 6.2.1.3 | - | -
FACOAL170(anteiso) | ATP + CoA + fa12 -> PPi + AMP + fa12coa | cytosol | 6.2.1.3 | - | -
FACOAL170(ISO) | ATP + CoA + fa11 -> PPi + AMP + fa11coa | cytosol | 6.2.1.3 | - | -
acyl-coenzyme A ligase | ATP + CoA + Myristic acid -> PPi + H+ + AMP + Myristoyl-CoA | cytosol | 6.2.1.3 | - | -
Rubredoxin:NAD+ oxidoreductase | H+ + NAD + 2 Reduced rubredoxin <-> NADH + 2 Oxidized rubredoxin | cytosol | 1.18.1.3 | NZ_CP028918_1_341017_339872 | -
Octane,reduced-rubredoxin:oxygen 1-oxidoreductase | 2 H+ + O2 + 2 Reduced rubredoxin + Octane -> H2O + 2 Oxidized rubredoxin + 1-Octanol | cytosol | 1.14.15.3 | - | -
fatty-acid-CoA ligase (decanoate transport via vectoral Co-A coupling) | ATP [cytosol] + CoA [cytosol] + H+ [extracellular space] + Decanoate [extracellular space] -> PPi [cytosol] + 2 H+ [cytosol] + AMP [cytosol] + Decanoyl-CoA [cytosol] | several | 6.2.1.3 | - | -
fatty-acid-CoA ligase (dodecanoate transport via vectoral Co-A coupling) | ATP [cytosol] + CoA [cytosol] + H+ [extracellular space] + ddca [extracellular space] -> PPi [cytosol] + 2 H+ [cytosol] + AMP [cytosol] + Lauroyl-CoA [cytosol] | several | 6.2.1.3 | - | -
fatty-acid-CoA ligase (tetradecanoate transport via vectoral Co-A coupling) | ATP [cytosol] + CoA [cytosol] + H+ [extracellular space] + Myristic acid [extracellular space] -> PPi [cytosol] + 2 H+ [cytosol] + AMP [cytosol] + Myristoyl-CoA [cytosol] | several | 6.2.1.3 | - | -
fatty-acid-CoA ligase (tetradecenoate transport via vectoral Co-A coupling) | ATP [cytosol] + CoA [cytosol] + H+ [extracellular space] + tetradecenoate [extracellular space] -> PPi [cytosol] + H+ [cytosol] + AMP [cytosol] + Tetradecenoyl-CoA [cytosol] | several | 6.2.1.3 | - | -
fatty-acid-CoA ligase (hexadecanoate transport via vectoral Co-A coupling) | ATP [cytosol] + CoA [cytosol] + H+ [extracellular space] + Palmitate [extracellular space] -> PPi [cytosol] + 2 H+ [cytosol] + AMP [cytosol] + Palmitoyl-CoA [cytosol] | several | 6.2.1.3 | - | -
fatty-acid-CoA ligase (hexadecenoate transport via vectoral Co-A coupling) | ATP [cytosol] + CoA [cytosol] + H+ [extracellular space] + hexadecenoate [extracellular space] -> PPi [cytosol] + H+ [cytosol] + AMP [cytosol] + Hexadecenoyl-CoA [cytosol] | several | 6.2.1.3 | - | -
fatty-acid-CoA ligase (octadecanoate transport via vectoral Co-A coupling) | ATP [cytosol] + CoA [cytosol] + H+ [extracellular space] + ocdca [extracellular space] -> PPi [cytosol] + 2 H+ [cytosol] + AMP [cytosol] + strcoa [cytosol] | several | 6.2.1.3 | - | -
fatty-acid-CoA ligase (octadecenoate transport via vectoral Co-A coupling) | ATP [cytosol] + CoA [cytosol] + H+ [extracellular space] + octadecenoate [extracellular space] -> PPi [cytosol] + H+ [cytosol] + AMP [cytosol] + Octadecenoyl-CoA [cytosol] | several | 6.2.1.3 | - | -
fatty-acid-CoA ligase (hexanoate transport via vectoral Co-A coupling) | ATP [cytosol] + CoA [cytosol] + H+ [extracellular space] + Hexanoate [extracellular space] -> PPi [cytosol] + 2 H+ [cytosol] + AMP [cytosol] + Hexanoyl-CoA [cytosol] | several | 6.2.1.3 | - | -
fatty-acid-CoA ligase (octanoate transport via vectoral Co-A coupling) | ATP [cytosol] + CoA [cytosol] + H+ [extracellular space] + octanoate [extracellular space] -> PPi [cytosol] + 2 H+ [cytosol] + AMP [cytosol] + Octanoyl-CoA [cytosol] | several | 6.2.1.3 | - | -
fatty-acid--CoA ligase (octadecynoate) | ATP + CoA + octadecynoate -> PPi + AMP + Octadecynoyl-CoA | cytosol | 6.2.1.3 | - | -
acyl-coenzyme A ligase | ATP + CoA + ocdca -> PPi + H+ + AMP + strcoa | cytosol | 6.2.1.3 | - | -
acyl-coenzyme A ligase | ATP + CoA + ddca -> PPi + H+ + AMP + Lauroyl-CoA | cytosol | 6.2.1.3 | - | -
fatty-acid--CoA ligase (decanoate), peroxisomal | ATP + CoA + Decanoate -> PPi + H+ + AMP + Decanoyl-CoA | cytosol | 6.2.1.3 | - | -
1-octanal dehydrogenase (NAD+) | H2O + NAD + octanal <-> 2 H+ + NADH + octanoate | cytosol | 1.2.1.3, 1.1.1.70 | NZ_CP028918_1_2025746_2024340 or NZ_CP028918_1_2453757_2452324 or NZ_CP028918_1_3376323_3377738 or NZ_CP028918_1_498095_499534 or NZ_CP028918_1_542245_540866 or NZ_CP028918_1_722600_724018 | -
octanoyl-CoA ligase | ATP + CoA + octanoate -> PPi + H+ + AMP + Octanoyl-CoA | cytosol | 6.2.1.3 | - | -
fatty aldehyde dehydrogenase | H2O + NAD + 1-Octanal <-> 2 H+ + NADH + octanoate | cytosol | 1.2.1.3, 1.1.1.70 | NZ_CP028918_1_2025746_2024340 or NZ_CP028918_1_2453757_2452324 or NZ_CP028918_1_3376323_3377738 or NZ_CP028918_1_498095_499534 or NZ_CP028918_1_542245_540866 or NZ_CP028918_1_722600_724018 | -
fatty-acid--CoA ligase (Iso-C16:1) | ATP + CoA + Fatty acid (Iso-C16:1) <-> PPi + H+ + AMP + Iso-C16:1 CoA | cytosol | 6.2.1.3 | - | -
fatty-acid--CoA ligase (anteiso-C17:1) | ATP + CoA + Fatty acid (Anteiso-C17:1) <-> PPi + H+ + AMP + Anteiso-C17:1 CoA | cytosol | 6.2.1.3 | - | -
fatty-acid--CoA ligase (Iso-C17:1) | ATP + CoA + Fatty acid (Iso-C17:1) <-> PPi + H+ + AMP + Iso-C17:1 CoA | cytosol | 6.2.1.3 | - | -
fatty-acid--CoA ligase (Iso-C14:0) | ATP + CoA + fa1 -> PPi + AMP + Iso-C14:0 CoA | cytosol | 6.2.1.3 | - | -
fatty-acid--CoA ligase (anteiso-C15:0) | ATP + CoA + fa4 -> PPi + AMP + Anteiso-C15:0 CoA | cytosol | 6.2.1.3 | - | -
fatty-acid--CoA ligase (Iso-C15:0) | ATP + CoA + fa3 -> PPi + AMP + Iso-C15:0 CoA | cytosol | 6.2.1.3 | - | -
fatty-acid--CoA ligase (Iso-C16:0) | ATP + CoA + fa6 -> PPi + AMP + Iso-C16:0 CoA | cytosol | 6.2.1.3 | - | -
fatty-acid--CoA ligase (Iso-C17:0) | ATP + CoA + fa11 -> PPi + AMP + Iso-C17:0 CoA | cytosol | 6.2.1.3 | - | -
acyl coa transferase (c18:1(c9)) | ATP + CoA + Oleate -> PPi + H+ + AMP + cis-octadec-9-enoyl-coa | cytosol | 6.2.1.3 | - | -
3-Butyn-1-al:NAD+ oxidoreductase | H2O + NAD + 3-Butyn-1-al <-> 2 H+ + NADH + 3-Butynoate | cytosol | 1.2.1.3, 1.1.1.70 | NZ_CP028918_1_2025746_2024340 or NZ_CP028918_1_2453757_2452324 or NZ_CP028918_1_3376323_3377738 or NZ_CP028918_1_498095_499534 or NZ_CP028918_1_542245_540866 or NZ_CP028918_1_722600_724018 | -